Transport, mitochondrial membrane in Aspergillus oryzae
Subsystem of pAo_RIB40 (panAsp-GEM), a genome-scale metabolic model of Aspergillus oryzae. It holds 56 reactions and 8 genes.

- CO2 [cytoplasm] <-> CO2 [mitochondrion]. CO2 mitochondrial membrane transport, no gene assigned.
- H2O [cytoplasm] <-> H2O [mitochondrion]. H2O mitochondrial membrane transport, no gene assigned.
- oxygen [cytoplasm] <-> oxygen [mitochondrion]. O2 mitochondrial membrane transport, no gene assigned.
- phosphate [cytoplasm] <-> phosphate [mitochondrion]. Mitochondrial phosphate carrier, encoded by cluster_496 or cluster_5290 or cluster_6757.
- NH3 [cytoplasm] <-> NH3 [mitochondrion]. NH3 mitochondrial membrane transport, no gene assigned.
- L-ornithine [cytoplasm] <-> L-ornithine [mitochondrion]. Mitochondrial ornithine carrier, no gene assigned.
- phosphatidate [cytoplasm] -> phosphatidate [mitochondrion]. Phosphatidate mitochondrial membrane transport, no gene assigned.
- (R)-3-methyl-2-oxobutanoate [cytoplasm] <-> (R)-3-methyl-2-oxobutanoate [mitochondrion]. Mitochondrial 2-Oxoisovalerate carrier, no gene assigned.
- 2-isopropylmalate [cytoplasm] <-> 2-isopropylmalate [mitochondrion]. Mitochondrial 2-Isopropylmalate carrier, no gene assigned.
- 2-keto-3-methyl-valerate [cytoplasm] <-> 2-keto-3-methyl-valerate [mitochondrion]. Mitochondrial 2-keto-3-methyl-valerate carrier, no gene assigned.
- L-threonine [mitochondrion] <-> L-threonine [cytoplasm]. Mitochondrial L-Threonine carrier, no gene assigned.
- (2S)-2-isopropyl-3-oxosuccinate [mitochondrion] <-> (2S)-2-isopropyl-3-oxosuccinate [cytoplasm]. 3-Carboxy-4-methyl-2-oxopentanoate mitochondrial membrane transport, no gene assigned.
- carbamoyl phosphate [mitochondrion] <-> carbamoyl phosphate [cytoplasm]. Carbamoyl phosphate mitochondrial membrane transport, no gene assigned.
- L-kynurenine [mitochondrion] <-> L-kynurenine [cytoplasm]. L-Kynurenine mitochondrial membrane transport, no gene assigned.
- 3-hydroxykynurenine [mitochondrion] <-> 3-hydroxykynurenine [cytoplasm]. 3-Hydroxykynurenine mitochondrial membrane transport, no gene assigned.
- (S)-dihydroorotate [mitochondrion] <-> (S)-dihydroorotate [cytoplasm]. Dihydroorotate mitochondrial membrane transport, no gene assigned.
- orotate [mitochondrion] <-> orotate [cytoplasm]. Orotate mitochondrial membrane transport, no gene assigned.
- tetrahydrofolate [cytoplasm] <-> tetrahydrofolate [mitochondrion]. Tetrahydrofolate mitochondrial membrane transport, no gene assigned.
- 10-formyltetrahydrofolate [cytoplasm] <-> 10-formyltetrahydrofolate [mitochondrion]. Formyltetrahydrofolate mitochondrial membrane transport, no gene assigned.
- 5,10-methylenetetrahydrofolate [cytoplasm] <-> 5,10-methylenetetrahydrofolate [mitochondrion]. 5,10-Methylenetetrahydrofolate mitochondrial membrane transport, no gene assigned.
- 5,10-methenyltetrahydrofolate [mitochondrion] <-> 5,10-methenyltetrahydrofolate [cytoplasm]. 5,10-Methenyltetrahydrofolate mitochondrial membrane transport, no gene assigned.
- ethanol [cytoplasm] <-> ethanol [mitochondrion]. Ethanol mitochondrial membrane transport, no gene assigned.
- acetate [cytoplasm] <-> acetate [mitochondrion]. Acetate mitochondrial membrane transport, no gene assigned.
- acetaldehyde [cytoplasm] <-> acetaldehyde [mitochondrion]. Acetaldehyde mitochondrial membrane transport, no gene assigned.
- formate [cytoplasm] <-> formate [mitochondrion]. Formate mitochondrial membrane transport, no gene assigned.
- pyruvate [cytoplasm] -> pyruvate [mitochondrion]. Mitochondrial pyruvate carrier, no gene assigned.
- 2-oxoglutarate [mitochondrion] <-> 2-oxoglutarate [cytoplasm]. 2-oxoglutarate mitochondrial membrane transport, no gene assigned.
- fumarate [mitochondrion] <-> fumarate [cytoplasm]. Fumarate mitochondrial membrane transport, no gene assigned.
- isocitrate [mitochondrion] <-> isocitrate [cytoplasm]. Isocitrate mitochondrial membrane transport, no gene assigned.
- citrate [cytoplasm] + isocitrate [mitochondrion] <-> isocitrate [cytoplasm] + citrate [mitochondrion]. Citrate transport protein, encoded by cluster_4168.
- (S)-malate [cytoplasm] + citrate [mitochondrion] -> citrate [cytoplasm] + (S)-malate [mitochondrion]. Citrate/malate mitochondrial membrane transport, no gene assigned.
- (S)-malate [mitochondrion] <-> (S)-malate [cytoplasm]. Malate mitochondrial membrane transport, no gene assigned.
- (S)-malate [cytoplasm] + isocitrate [mitochondrion] -> isocitrate [cytoplasm] + (S)-malate [mitochondrion]. Isocitrate/malate mitochondrial membrane transport, no gene assigned.
- (S)-malate [cytoplasm] + succinate [mitochondrion] <-> succinate [cytoplasm] + (S)-malate [mitochondrion]. Dicarboxylate carrier, encoded by cluster_5364.
- succinate [mitochondrion] <-> succinate [cytoplasm]. Succinate mitochondrial membrane transport, no gene assigned.
- succinate [cytoplasm] + fumarate [mitochondrion] -> fumarate [cytoplasm] + succinate [mitochondrion]. Succinate/fumarate antiporter, encoded by cluster_1516.
- succinate [cytoplasm] + phosphate [mitochondrion] -> phosphate [cytoplasm] + succinate [mitochondrion]. Dicarboxylate carrier, encoded by cluster_5364.
- (S)-malate [cytoplasm] + phosphate [mitochondrion] <-> phosphate [cytoplasm] + (S)-malate [mitochondrion]. Dicarboxylate carrier, encoded by cluster_5364.
- citrate [cytoplasm] + (S)-malate [mitochondrion] <-> (S)-malate [cytoplasm] + citrate [mitochondrion]. Citrate transport protein, encoded by cluster_4168.
- citrate [mitochondrion] <-> citrate [cytoplasm]. Citrate mitochondrial membrane transport, no gene assigned.
- citrate [cytoplasm] + phosphoenolpyruvate [mitochondrion] <-> phosphoenolpyruvate [cytoplasm] + citrate [mitochondrion]. Citrate transport protein, encoded by cluster_4168.
- oxaloacetate [cytoplasm] <-> oxaloacetate [mitochondrion]. Mitochondrial oxaloacetate carrier, encoded by cluster_10192.
- L-glutamate [cytoplasm] <-> L-glutamate [mitochondrion]. Glutamate carrier, no gene assigned.
- ADP [cytoplasm] + phosphate [cytoplasm] + ATP [mitochondrion] -> ATP [cytoplasm] + ADP [mitochondrion] + phosphate [mitochondrion]. Mitochondrial ADP/ATP carrier proteins, encoded by cluster_13020.
- S-adenosyl-L-methionine [cytoplasm] <-> S-adenosyl-L-methionine [mitochondrion]. S-Adenosyl-L-methionine mitochondrial membrane transport, no gene assigned.
- S-adenosyl-L-homocysteine [cytoplasm] <-> S-adenosyl-L-homocysteine [mitochondrion]. S-Adenosyl-L-homocysteine mitochondrial membrane transport, no gene assigned.
- glycine [mitochondrion] <-> glycine [cytoplasm]. Glycine mitochondrial membrane transport, no gene assigned.
- L-serine [mitochondrion] <-> L-serine [cytoplasm]. Serine mitochondrial membrane transport, no gene assigned.
- L-isoleucine [mitochondrion] <-> L-isoleucine [cytoplasm]. Isoleucine mitochondrial membrane transport, no gene assigned.
- L-valine [mitochondrion] <-> L-valine [cytoplasm]. Valine mitochondrial membrane transport, no gene assigned.
- L-leucine [mitochondrion] <-> L-leucine [cytoplasm]. Leucine mitochondrial membrane transport, no gene assigned.
- L-citrulline [mitochondrion] <-> L-citrulline [cytoplasm]. Citrulline mitochondrial membrane transport, no gene assigned.
- FAD [cytoplasm] + FMN [mitochondrion] -> FMN [cytoplasm] + FAD [mitochondrion]. FAD transport protein, no gene assigned.
- (S)-3-hydroxy-3-methylglutaryl-CoA [cytoplasm] <-> (S)-3-hydroxy-3-methylglutaryl-CoA [mitochondrion]. (S)-3-Hydroxy-3-methylglutaryl-CoA mitochondrial membrane transport, no gene assigned.
- dihydrofolate [cytoplasm] <-> dihydrofolate [mitochondrion]. Dihydrofolate mitochondrial membrane transport, no gene assigned.
- propionate [cytoplasm] <-> propionate [mitochondrion]. Propanoate mitochondria membrane transporter, no gene assigned.

Genes: cluster_496, cluster_5290, cluster_6757, cluster_1516, cluster_10192, cluster_5364, cluster_4168, cluster_13020